RNA biosynthesis > RNA polymerase II-dependent transcription > transcription initiation > TFIIe basal transcription factor heterodimer > subunit alpha
Sorghum bicolor, MapMan bin assignment (PLAZA 5.0)

Identifier: 15.3.3.3.1
Parent bin: RNA biosynthesis > RNA polymerase II-dependent transcription > transcription initiation > TFIIe basal transcription factor heterodimer

Genes assigned to this bin (1):
- LOC8067870 (transcription initiation factor IIE subunit alpha)
